Tryptophan metabolism - Helcococcus ovis
KEGG pathway hov00380
Organism: Helcococcus ovis (Prokaryotes > Bacteria > other Bacillota > Helcococcus)
Genes are placed on KEGG's reference pathway by orthology. The organism may not use every step.
Class: Metabolism > Amino acid metabolism

Reactions
- 2-Oxoadipate => Glutaryl-CoA. 2-Oxoadipate + CoA + NAD+ <=> Glutaryl-CoA + CO2 + NADH + H+ (R01933, EC 1.2.1.-). Catalysed by dihydrolipoyl dehydrogenase: lpdA (EQF90_007560).
- Acetoacetyl-CoA => Acetyl-CoA. 2 Acetyl-CoA <=> CoA + Acetoacetyl-CoA (R00238, EC 2.3.1.9). Catalysed by acetyl-CoA C-acetyltransferase: EQF90_008150.
